A KEGG organism pathway
Organism: Crassaminicella profunda (Prokaryotes > Bacteria > Clostridia > Crassaminicella)
Projected from a reference pathway through KEGG orthologs, so not all of it need apply to this organism.

[Reaction sequence 1]
1. Cob(II)yrinate a,c diamide => Adenosyl cobyrinate a,c diamide. 2 ATP + 2 Cob(II)yrinate a,c diamide + [Reduced NADPH---hemoprotein reductase] <=> 2 Triphosphate + 2 Adenosyl cobyrinate a,c diamide + [Oxidized NADPH---hemoprotein reductase] (R12184, EC 2.5.1.17). Catalysed by cob(I)alamin adenosyltransferase: cobO (K7H06_17375).
2. Adenosyl cobyrinate a,c diamide => Adenosyl cobyrinate hexaamide. Adenosyl cobyrinate a,c diamide + 4 L-Glutamine + 4 ATP + 4 H2O <=> Adenosyl cobyrinate hexaamide + 4 L-Glutamate + 4 Orthophosphate + 4 ADP (R05225, EC 6.3.5.10). Catalysed by adenosylcobyric acid synthase: K7H06_10820.
3. Adenosyl cobyrinate hexaamide => Adenosyl cobinamide. ATP + Adenosyl cobyrinate hexaamide + (R)-1-Aminopropan-2-ol <=> ADP + Orthophosphate + Adenosyl cobinamide (R07302, EC 6.3.1.10). Catalysed by adenosylcobinamide-phosphate synthase: cbiB (K7H06_10815).
4. Adenosyl cobinamide => Adenosyl cobinamide phosphate. Adenosyl cobinamide + ATP <=> Adenosyl cobinamide phosphate + ADP (R05221, EC 2.7.1.156). Catalysed by adenosylcobinamide kinase / adenosylcobinamide-phosphate guanylyltransferase: cobU (K7H06_10840). Alternatively: Adenosyl cobinamide + GTP <=> Adenosyl cobinamide phosphate + GDP (R06558, EC 2.7.1.156). Catalysed by adenosylcobinamide kinase / adenosylcobinamide-phosphate guanylyltransferase: cobU.
- Alternative to steps 3-4: Adenosyl cobyrinate hexaamide => Adenosyl cobinamide phosphate. Adenosyl cobyrinate hexaamide + D-1-Aminopropan-2-ol O-phosphate + ATP <=> Adenosyl cobinamide phosphate + ADP + Orthophosphate (R06529, EC 6.3.1.10). Catalysed by adenosylcobinamide-phosphate synthase: cbiB.
5. Adenosyl cobinamide phosphate => Adenosine-GDP-cobinamide. Adenosyl cobinamide phosphate + GTP <=> Adenosine-GDP-cobinamide + Diphosphate (R05222, EC 2.7.7.62). Catalysed by adenosylcobinamide kinase / adenosylcobinamide-phosphate guanylyltransferase: cobU.
6. New starting compound: Dimethylbenzimidazole => N1-(5-Phospho-alpha-D-ribosyl)-5,6-dimethylbenzimidazole. Nicotinate D-ribonucleotide + Dimethylbenzimidazole <=> Nicotinate + N1-(5-Phospho-alpha-D-ribosyl)-5,6-dimethylbenzimidazole + H+ (R04148, EC 2.4.2.21). Catalysed by nicotinate-nucleotide--dimethylbenzimidazole phosphoribosyltransferase: cobT (K7H06_14495).
7. N1-(5-Phospho-alpha-D-ribosyl)-5,6-dimethylbenzimidazole => alpha-Ribazole. N1-(5-Phospho-alpha-D-ribosyl)-5,6-dimethylbenzimidazole + H2O <=> alpha-Ribazole + Orthophosphate (R04594, EC 3.1.3.73). Catalysed by alpha-ribazole phosphatase: cobC (K7H06_10830).
8. Adenosine-GDP-cobinamide + alpha-Ribazole => Cobamide coenzyme. Cobamide coenzyme + GMP <=> Adenosine-GDP-cobinamide + alpha-Ribazole (R05223, EC 2.7.8.26). Catalysed by adenosylcobinamide-GDP ribazoletransferase: cobS (K7H06_10835).

[Reaction sequence 2 (genes listed for only part of it)]
1. Uroporphyrinogen III => Precorrin 2. 2 S-Adenosyl-L-methionine + Uroporphyrinogen III <=> 2 S-Adenosyl-L-homocysteine + Precorrin 2 (R03194, EC 2.1.1.107). Catalysed by uroporphyrinogen III methyltransferase / synthase: cobA (K7H06_10745).
2. Precorrin 2 => Sirohydrochlorin. Precorrin 2 + NAD+ <=> Sirohydrochlorin + NADH + H+ (R03947, EC 1.3.1.76). Catalysed by precorrin-2 dehydrogenase: K7H06_10755.
3. Sirohydrochlorin => Cobalt-sirohydrochlorin. Sirohydrochlorin + Cobalt ion <=> Cobalt-sirohydrochlorin + 2 H+ (R05807, EC 4.99.1.3). Catalysed by sirohydrochlorin cobaltochelatase: K7H06_03925.
4. Cobalt-sirohydrochlorin => Cobalt-factor III. Reaction R05808. No gene is listed for this step.
5. Cobalt-factor III => Cobalt-precorrin 4. S-Adenosyl-L-methionine + Cobalt-factor III + Reduced acceptor <=> S-Adenosyl-L-homocysteine + Cobalt-precorrin 4 + Acceptor (R11580, EC 2.1.1.272). Catalysed by precorrin-3B C17-methyltransferase / cobalt-factor III methyltransferase: cobJ (K7H06_10765).
6. Cobalt-precorrin 4 => Cobalt-precorrin 5A. Cobalt-precorrin 4 + S-Adenosyl-L-methionine <=> Cobalt-precorrin 5A + S-Adenosyl-L-homocysteine (R05810, EC 2.1.1.271). Catalysed by precorrin-4/cobalt-precorrin-4 C11-methyltransferase: cobM (K7H06_10780).
7. Cobalt-precorrin 5A => Cobalt-precorrin 5B. Cobalt-precorrin 5A + H2O <=> Cobalt-precorrin 5B + Acetaldehyde (R07772, EC 3.7.1.12). Catalysed by cobalt-precorrin 5A hydrolase: cbiG (K7H06_10775).
8. Cobalt-precorrin 5B => Cobalt-precorrin 6. Cobalt-precorrin 5B + S-Adenosyl-L-methionine <=> Cobalt-precorrin 6 + S-Adenosyl-L-homocysteine (R07773, EC 2.1.1.195). Catalysed by cobalt-precorrin-5B (C1)-methyltransferase: cbiD (K7H06_10795).
9. Cobalt-precorrin 6 => Cobalt-dihydro-precorrin 6. Cobalt-precorrin 6 + NADH + H+ <=> Cobalt-dihydro-precorrin 6 + NAD+ (R05812, EC 1.3.1.106). Catalysed by precorrin-6A/cobalt-precorrin-6A reductase: K7H06_10760.
10. Cobalt-dihydro-precorrin 6 => Cobalt-precorrin 7. Cobalt-dihydro-precorrin 6 + S-Adenosyl-L-methionine <=> Cobalt-precorrin 7 + S-Adenosyl-L-homocysteine + CO2 (R07774, EC 2.1.1.196). Catalysed by cobalt-precorrin-6B (C15)-methyltransferase: cbiT (K7H06_10785).
11. Cobalt-precorrin 7 => Cobalt-precorrin 8. Cobalt-precorrin 7 + S-Adenosyl-L-methionine <=> Cobalt-precorrin 8 + S-Adenosyl-L-homocysteine (R07775, EC 2.1.1.289). Catalysed by cobalt-precorrin-7 (C5)-methyltransferase: cbiE (K7H06_10790).
12. Cobalt-precorrin 8 <=> Cobyrinate (R05814, EC 5.4.99.60). Catalysed by precorrin-8X/cobalt-precorrin-8 methylmutase: K7H06_10800.
13. Cobyrinate => Cob(II)yrinate a,c diamide. Cobyrinate + 2 L-Glutamine + 2 ATP + 2 H2O <=> Cob(II)yrinate a,c diamide + 2 L-Glutamate + 2 ADP + 2 Orthophosphate (R05815, EC 6.3.5.11). Catalysed by cobyrinic acid a,c-diamide synthase: K7H06_10825.

[Reaction sequence 3 (genes listed for only part of it)]
1. L-Glutamyl-tRNA(Glu) => (S)-4-Amino-5-oxopentanoate. L-Glutamyl-tRNA(Glu) + NADPH + H+ <=> (S)-4-Amino-5-oxopentanoate + tRNA(Glu) + NADP+ (R04109, EC 1.2.1.70). Catalysed by glutamyl-tRNA reductase: hemA (K7H06_10770).
2. (S)-4-Amino-5-oxopentanoate => 5-Aminolevulinate. 5-Aminolevulinate <=> (S)-4-Amino-5-oxopentanoate (R02272, EC 5.4.3.8). Catalysed by glutamate-1-semialdehyde 2,1-aminomutase: hemL (K7H06_10735), K7H06_14805.
3. 5-Aminolevulinate => Porphobilinogen. 2 5-Aminolevulinate <=> Porphobilinogen + 2 H2O (R00036, EC 4.2.1.24). Catalysed by porphobilinogen synthase: hemB (K7H06_10740).
4. Porphobilinogen => Hydroxymethylbilane. 4 Porphobilinogen + H2O <=> Hydroxymethylbilane + 4 Ammonia (R00084, EC 2.5.1.61). Catalysed by hydroxymethylbilane synthase: hemC (K7H06_10750).
5. Hydroxymethylbilane => Uroporphyrinogen III. Hydroxymethylbilane <=> Uroporphyrinogen III + H2O (R03165, EC 4.2.1.75). Catalysed by uroporphyrinogen III methyltransferase / synthase: cobA.
6. Uroporphyrinogen III => Precorrin 2. Reaction R03194 (cobA), as in step 1 of reaction sequence 2.
7. Precorrin 2 => Sirohydrochlorin. Reaction R03947 (K7H06_10755), as in step 2 of reaction sequence 2.
8. Sirohydrochlorin => Siroheme. Reaction R02864. No gene is listed for this step.

[Reaction sequence 4 (genes listed for only part of it)]
1. Uroporphyrinogen III => Precorrin 2. Reaction R03194 (cobA), as in step 1 of reaction sequence 2.
2. Precorrin 2 => Precorrin 3A. Reaction R03948. No gene is listed for this step.
3. Precorrin 3A => Precorrin 3B. Reaction R05217. No gene is listed for this step.
4. Precorrin 3B => Precorrin 4. S-Adenosyl-L-methionine + Precorrin 3B <=> S-Adenosyl-L-homocysteine + Precorrin 4 (R05180, EC 2.1.1.131). Catalysed by precorrin-3B C17-methyltransferase / cobalt-factor III methyltransferase: cobJ.
5. Precorrin 4 => Precorrin 5. S-Adenosyl-L-methionine + Precorrin 4 <=> S-Adenosyl-L-homocysteine + Precorrin 5 (R05181, EC 2.1.1.133). Catalysed by precorrin-4/cobalt-precorrin-4 C11-methyltransferase: cobM.
6. Precorrin 5 => Precorrin 6X. Reaction R05219. No gene is listed for this step.
7. Precorrin 6X => Precorrin 6Y. Precorrin 6Y + NADP+ <=> Precorrin 6X + NADPH + H+ (R05150, EC 1.3.1.54). Catalysed by precorrin-6A/cobalt-precorrin-6A reductase: K7H06_10760.
8. Precorrin 6Y => Precorrin 8X. Reaction R05149. No gene is listed for this step.
9. Precorrin 8X <=> Hydrogenobyrinate (R05177, EC 5.4.99.61). Catalysed by precorrin-8X/cobalt-precorrin-8 methylmutase: K7H06_10800.
10. Hydrogenobyrinate => Hydrogenobyrinate a,c diamide. Hydrogenobyrinate + 2 L-Glutamine + 2 ATP + 2 H2O <=> Hydrogenobyrinate a,c diamide + 2 Orthophosphate + 2 L-Glutamate + 2 ADP (R05224, EC 6.3.5.9). Catalysed by cobyrinic acid a,c-diamide synthase: K7H06_10825.
11. Hydrogenobyrinate a,c diamide => Cob(II)yrinate a,c diamide. Reaction R05227. No gene is listed for this step.

[Further reactions]
- Uroporphyrinogen III => Coproporphyrinogen III. Uroporphyrinogen III <=> Coproporphyrinogen III + 4 CO2 (R03197, EC 4.1.1.37). Catalysed by uroporphyrinogen decarboxylase: K7H06_18220.
- Cob(I)yrinate a,c diamide => Adenosyl cobyrinate a,c diamide. Cob(I)yrinate a,c diamide + ATP <=> Adenosyl cobyrinate a,c diamide + Triphosphate (R05220, EC 2.5.1.17). Catalysed by cob(I)alamin adenosyltransferase: cobO.
- Uroporphyrinogen I => Coproporphyrinogen I. Uroporphyrinogen I <=> Coproporphyrinogen I + 4 CO2 (R04972, EC 4.1.1.37). Catalysed by uroporphyrinogen decarboxylase: K7H06_18220.
- Protoporphyrin => Magnesium protoporphyrin. ATP + Protoporphyrin + Magnesium cation + H2O <=> ADP + Orthophosphate + Magnesium protoporphyrin + 2 H+ (R03877, EC 6.6.1.1). Catalysed by magnesium chelatase subunit H: K7H06_02255; magnesium chelatase subunit D: K7H06_02265; magnesium chelatase subunit I: K7H06_02260.
- Cob(I)alamin => Cobamide coenzyme. ATP + Cob(I)alamin <=> Triphosphate + Cobamide coenzyme (R01492, EC 2.5.1.17). Catalysed by cob(I)alamin adenosyltransferase: cobO.
- L-Threonine => L-Threonine O-3-phosphate. L-Threonine + ATP <=> L-Threonine O-3-phosphate + ADP (R06531, EC 2.7.1.177). Catalysed by L-threonine kinase: K7H06_10805.
- Cobinamide => Adenosyl cobinamide. ATP + Cobinamide <=> Triphosphate + Adenosyl cobinamide (R07268, EC 2.5.1.17). Catalysed by cob(I)alamin adenosyltransferase: cobO.

This pathway is Porphyrin metabolism - Crassaminicella profunda.
KEGG pathway cprf00860
Class: Metabolism > Metabolism of cofactors and vitamins

[Modules complete in this genome]
- Cobalamin biosynthesis, cobyrinate a,c-diamide => cobalamin (M00122)
